(S)-3-hydroxy-3-methylglutaryl-CoA degradation in Vibrio brasiliensis LMG 20546

Class: Metabolic intermediate metabolism. Proteins placed by automatic annotation (unreviewed entries).

Sub-pathway: acetoacetate from (S)-3-hydroxy-3-methylglutaryl-CoA
Step 1 of 1: hydroxymethylglutaryl-CoA lyase (EC 4.1.3.4). Genes: VIBR0546_21455 (E8LZZ4)
  (3S)-3-hydroxy-3-methylglutaryl-CoA = acetoacetate + acetyl-CoA [RHEA:24404]
